# Homologous recombination - Cronobacter sakazakii ES15
KEGG pathway csk03440
Organism: Cronobacter sakazakii ES15 (Prokaryotes > Bacteria > Enterobacteria > Cronobacter)
The steps and any description are KEGG's general ones. This genome's genes are matched to them by orthology.
Class: Genetic Information Processing > Replication and repair

Genes
- recJ (ES15_0712): ssDNA exonuclease RecJ [K07462; EC 3.1.-.-]
- ssb (ES15_0426): putative single-strand binding protein [K03111]
- recF (ES15_3877): DNA replication and repair protein RecF [K03629]
- recO (ES15_0967): DNA repair protein RecO [K03584]
- recR (ES15_2884): recombination protein RecR [K06187]
- recA (ES15_0825): recombinase A [K03553]
- polA (ES15_0021): DNA polymerase I [K02335; EC 2.7.7.7]
- ruvA (ES15_1593): holliday junction DNA helicase RuvA [K03550]
- ruvB (ES15_1594): holliday junction DNA helicase RuvB [K03551; EC 5.6.2.4]
- ruvC (ES15_1592): holliday junction resolvase [K01159; EC 3.1.21.10]
- recG (ES15_0054): ATP-dependent DNA helicase RecG [K03655; EC 5.6.2.4]
- recB (ES15_0755): putative exonuclease V subunit beta [K03582; EC 3.1.11.5]
- recC (ES15_0753): putative exonuclease V subunit gamma [K03583; EC 3.1.11.5]
- recD (ES15_0756): putative exonuclease V subunit alpha [K03581; EC 3.1.11.5]
- dnaE (ES15_3147): DNA polymerase III subunit alpha [K02337; EC 2.7.7.7]
- dnaN (ES15_3878): DNA polymerase III subunit beta [K02338; EC 2.7.7.7]
- dnaX (ES15_2891): DNA polymerase III subunits gamma and tau [K02343; EC 2.7.7.7]
- holA (ES15_2760): DNA polymerase III subunit delta [K02340; EC 2.7.7.7]
- holB (ES15_2387): DNA polymerase III subunit delta' [K02341; EC 2.7.7.7]
- dnaQ (ES15_3119): DNA polymerase III subunit epsilon [K02342; EC 2.7.7.7]
- holE (ES15_1611): DNA polymerase III subunit theta [K02345; EC 2.7.7.7]
- ES15_3425: DNA polymerase III subunit chi [K02339; EC 2.7.7.7]
- ES15_3355: DNA polymerase III subunit psi [K02344; EC 2.7.7.7]
- priA (ES15_3740): primosome assembly protein PriA [K04066; EC 5.6.2.4]
- priB (ES15_0504): primosomal replication protein N [K02686]
- ES15_2894: hypothetical protein [K04067]
- dnaI (ES15_3368): primosomal protein DnaI [K02317]
